2-deoxy-D-ribose 1-phosphate degradation in Tractidigestivibacter scatoligenes

Class: Carbohydrate degradation. Proteins placed by automatic annotation (unreviewed entries).

Sub-pathway: D-glyceraldehyde 3-phosphate and acetaldehyde from 2-deoxy-alpha-D-ribose 1-phosphate
Step 2 of 2: deoxyribose-phosphate aldolase (EC 4.1.2.4). Genes: deoC (AUL39_01220, A0A100YWI6)
  2-deoxy-D-ribose 5-phosphate = D-glyceraldehyde 3-phosphate + acetaldehyde [RHEA:12821]
